A KEGG organism pathway
Organism: Thiomicrospira aerophila (Prokaryotes > Bacteria > other Gammaproteobacteria > Thiomicrospira)
The steps and any description are KEGG's general ones. This genome's genes are matched to them by orthology.

Reaction sequence 1 (genes listed for only part of it)
1) GTP => 2,5-Diamino-6-(5-phospho-D-ribosylamino)pyrimidin-4(3H)-one. GTP + 4 H2O <=> Formate + 2,5-Diamino-6-(5-phospho-D-ribosylamino)pyrimidin-4(3H)-one + 2 Orthophosphate (R00425, EC 3.5.4.25). Catalysed by 3,4-dihydroxy 2-butanone 4-phosphate synthase / GTP cyclohydrolase II: THIAE_03725.
2) 2,5-Diamino-6-(5-phospho-D-ribosylamino)pyrimidin-4(3H)-one => 5-Amino-6-(5'-phosphoribosylamino)uracil. 2,5-Diamino-6-(5-phospho-D-ribosylamino)pyrimidin-4(3H)-one + H2O <=> 5-Amino-6-(5'-phosphoribosylamino)uracil + Ammonia (R03459, EC 3.5.4.26). Catalysed by diaminohydroxyphosphoribosylaminopyrimidine deaminase / 5-amino-6-(5-phosphoribosylamino)uracil reductase: THIAE_03715.
3) 5-Amino-6-(5'-phosphoribosylamino)uracil => 5-Amino-6-(5'-phospho-D-ribitylamino)uracil. 5-Amino-6-(5'-phospho-D-ribitylamino)uracil + NADP+ <=> 5-Amino-6-(5'-phosphoribosylamino)uracil + NADPH + H+ (R03458, EC 1.1.1.193). Catalysed by diaminohydroxyphosphoribosylaminopyrimidine deaminase / 5-amino-6-(5-phosphoribosylamino)uracil reductase: THIAE_03715.
4) 5-Amino-6-(5'-phospho-D-ribitylamino)uracil => 5-Amino-6-(1-D-ribitylamino)uracil. Reaction R07280. No gene is listed for this step.
5) New starting compound: D-Ribulose 5-phosphate => L-3,4-Dihydroxybutan-2-one 4-phosphate. D-Ribulose 5-phosphate <=> L-3,4-Dihydroxybutan-2-one 4-phosphate + Formate (R07281, EC 4.1.99.12). Catalysed by 3,4-dihydroxy 2-butanone 4-phosphate synthase / GTP cyclohydrolase II: THIAE_03725.
6) 5-Amino-6-(1-D-ribitylamino)uracil + L-3,4-Dihydroxybutan-2-one 4-phosphate => 6,7-Dimethyl-8-(D-ribityl)lumazine. 5-Amino-6-(1-D-ribitylamino)uracil + L-3,4-Dihydroxybutan-2-one 4-phosphate <=> 6,7-Dimethyl-8-(D-ribityl)lumazine + 2 H2O + Orthophosphate (R04457, EC 2.5.1.78). Catalysed by 6,7-dimethyl-8-ribityllumazine synthase: ribH (THIAE_03730).
7) 6,7-Dimethyl-8-(D-ribityl)lumazine => Riboflavin. 2 6,7-Dimethyl-8-(D-ribityl)lumazine <=> Riboflavin + 5-Amino-6-(1-D-ribitylamino)uracil (R00066, EC 2.5.1.9). Catalysed by riboflavin synthase: THIAE_03720.
8) Riboflavin => FMN. ATP + Riboflavin <=> ADP + FMN (R00549, EC 2.7.1.26). Catalysed by riboflavin kinase / FMN adenylyltransferase: THIAE_02990.
9) FMN => FAD. ATP + FMN <=> Diphosphate + FAD (R00161, EC 2.7.7.2). Catalysed by riboflavin kinase / FMN adenylyltransferase: THIAE_02990.

Further reactions
  Dimethylallyl diphosphate => Dimethylallyl phosphate. Dimethylallyl diphosphate + H2O <=> Dimethylallyl phosphate + Orthophosphate (R12896, EC 3.6.1.-). Catalysed by ADP-ribose diphosphatase: THIAE_04950.

Compounds on the reference map, across all species
FAD; GTP; FMN; D-Ribulose 5-phosphate; Dimethylallyl diphosphate; Riboflavin; Ribitol; Reduced riboflavin; 5-Amino-6-(5'-phosphoribosylamino)uracil; 2,5-Diamino-6-(5-phospho-D-ribosylamino)pyrimidin-4(3H)-one; FADH2; Prenol; Lumichrome; Reduced FMN; Dimethylbenzimidazole; 6,7-Dimethyl-8-(D-ribityl)lumazine; 5-Amino-6-(5'-phospho-D-ribitylamino)uracil; 5-Amino-6-(1-D-ribitylamino)uracil; 7-Hydroxy-6-methyl-8-ribityllumazine; L-3,4-Dihydroxybutan-2-one 4-phosphate; 2-Amino-5-formylamino-6-(5-phospho-D-ribosylamino)pyrimidin-4(3H)-one; 2,5-Diamino-6-(5-phospho-D-ribitylamino)pyrimidin-4(3H)-one; Dimethylallyl phosphate; Prenylated FMNH2

The pathway described above: Riboflavin metabolism - Thiomicrospira aerophila
KEGG pathway tao00740
Class: Metabolism > Metabolism of cofactors and vitamins

Related pathways
  Pentose phosphate pathway; Pentose and glucuronate interconversions; Purine metabolism; Porphyrin metabolism; Terpenoid backbone biosynthesis
